Organism: Solanum tuberosum
Source: MapMan bin assignment (PLAZA 5.0)

Genes assigned to this bin (11):
PGSC0003DMG400004632, LOC102589759, LOC102596897, LOC102592280, LOC102606064, PGSC0003DMG401011335, PGSC0003DMG400017601, PGSC0003DMG401011377, LOC102592210, LOC102586819, PGSC0003DMG402011335

MapMan bin: Carbohydrate metabolism > nucleotide sugar biosynthesis > UDP-D-xylose biosynthesis > UDP-D-glucuronic acid decarboxylase
Identifier: 3.13.5.1
Parent bin: Carbohydrate metabolism > nucleotide sugar biosynthesis > UDP-D-xylose biosynthesis
